EMBL GEMs Kordia algicida OT 1: Amino acids and related molecules
Organism: Kordia algicida OT 1
11 reactions and 7 genes.
The model file names no subsystems; reactions are grouped by the subsystem or pathway that their identifiers have in BiGG, VMH, KEGG or MetaCyc, so a group may be only a fragment of its pathway.

reaction | equation | compartment | EC | gene rule | PMID
Dihydroxy acid dehydratase  2 3 dihydroxy 3 methylpentanoate | (R)-2,3-Dihydroxy-3-methylpentanoate => H2O + R 2 Oxo 3 methylpentanoate | cytosol | - | - | -
Isoleucine dehydrogenase | H2O + L-Isoleucine + NAD+ <=> H+ + NADH + Ammonium + R 2 Oxo 3 methylpentanoate | cytosol | 1.4.1.20, 1.4.1.9 | WP_007094091.1 | -
Imidazole glycerol 3 phosphate synthase | L-Glutamine + 5-[(5-phospho-1-deoxyribulos-1-ylamino)methylideneamino]-1-(5-phosphoribosyl)imidazole-4-carboxamide => 5-Amino-1-(5-Phospho-D-ribosyl)imidazole-4-carboxamide + D-erythro-1-(Imidazol-4-yl)glycerol 3-phosphate + L-Glutamate + 2 H+ | cytosol | 2.4.2.-, 4.1.3.-, 4.3.2. | WP_007093685.1 | -
Imidazolonepropionase | H2O + 4-Imidazolone-5-propanoate => N-Formimidoyl-L-glutamate | cytosol | 3.5.2, 3.5.2.7 | WP_007094341.1 | -
Methylmalonate semialdehyde dehydrogenase  acylating | CoA + NAD+ + S Methylmalonate semialdehyde => CO2 + NADH + Propanoyl-CoA | cytosol | - | - | -
Ornithine carbamoyltransferase | Carbamoyl phosphate + L Ornithine <=> L-Citrulline + H+ + Phosphate | cytosol | 2.1.3.3 | WP_007093054.1 | -
Phosphoribosyl AMP cyclohydrolase | H+ + H2O + 1-(5-Phosphoribosyl)-AMP => 1-(5-Phosphoribosyl)-5-[(5-phosphoribosylamino)methylideneamino]imidazole-4-carboxamide | cytosol | 3.5.4.19 | WP_007093686.1 | -
O succinylhomoserine lyase  methanethiol | O-Succinyl-L-homoserine + Methanethiol => H+ + L-Methionine + Succinate | cytosol | 4.2.99.9 | - | -
L methionine S oxide reductase  H2O2 | Hydrogen peroxide + L-Methionine => H2O + L Methionine S oxide | cytosol | - | WP_007095663.1 | -
L methionine S oxide reductase  trdrd | Reduced thioredoxin + L Methionine S oxide => H2O + L-Methionine + Oxidized thioredoxin | cytosol | 1.8.4.13, 1.8.4.14 | WP_007095663.1 | -
Tryptophanase  L cysteine | L-Cysteine + H2O => H+ + Hydrogen sulfide + Ammonium + Pyruvate | cytosol | 4.4.1.1, 4.4.1.28, 4.4.1.8 | WP_007095706.1 | -

Genes: WP_007093685.1, WP_007094091.1, WP_007094341.1, WP_007095663.1, WP_007093054.1, WP_007093686.1, WP_007095706.1